EMBL GEMs Sporanaerobacter acetigenes DSM 13106: Cell Envelope Biosynthesis
Organism: Sporanaerobacter acetigenes DSM 13106
86 reactions and 28 genes.
The model file names no subsystems; reactions are grouped by the subsystem or pathway that their identifiers have in BiGG, VMH, KEGG or MetaCyc, so a group may be only a fragment of its pathway.

reaction | equation | compartment | EC | gene rule | PMID
3OAR40: 3-oxoacyl-[acyl-carrier-protein] reductase (n-C4:0) | Acetoacetyl-ACP + H+ + Nicotinamide adenine dinucleotide phosphate - reduced <-> (3R)-3-Hydroxyacyl-[acyl-carrier protein] + Nicotinamide adenine dinucleotide phosphate | cytosol | 1.1.1.100 | WP_072744252.1 or WP_072744707.1 | -
3HAD40: 3-hydroxyacyl-[acyl-carrier-protein] dehydratase (n-C4:0) | (3R)-3-Hydroxyacyl-[acyl-carrier protein] -> But-2-enoyl-[acyl-carrier protein] + H2O | cytosol | 4.2.1.58 | WP_072744256.1 | -
EAR40x: Enoyl-[acyl-carrier-protein] reductase (NADH) (n-C4:0) | But-2-enoyl-[acyl-carrier protein] + H+ + Nicotinamide adenine dinucleotide - reduced -> Butyryl-ACP (n-C4:0ACP) + Nicotinamide adenine dinucleotide | cytosol | 2.3.1.- | WP_072744254.1 | -
3OAS60: 3-oxoacyl-[acyl-carrier-protein] synthase (n-C6:0) | Butyryl-ACP (n-C4:0ACP) + H+ + Malonyl-[acyl-carrier protein] -> 3-Oxohexanoyl-[acyl-carrier protein] + Acyl carrier protein + CO2 | cytosol | 2.3.1.86 | WP_072744251.1 or WP_072744255.1 | -
3OAR60: 3-oxoacyl-[acyl-carrier-protein] reductase (n-C6:0) | 3-Oxohexanoyl-[acyl-carrier protein] + H+ + Nicotinamide adenine dinucleotide phosphate - reduced <-> (R)-3-Hydroxyhexanoyl-[acyl-carrier protein] + Nicotinamide adenine dinucleotide phosphate | cytosol | 2.3.1.86 | WP_072744252.1 or WP_072744707.1 | -
3HAD60: 3-hydroxyacyl-[acyl-carrier-protein] dehydratase (n-C6:0) | (R)-3-Hydroxyhexanoyl-[acyl-carrier protein] -> H2O + Trans-Hex-2-enoyl-[acyl-carrier protein] | cytosol | 4.2.1.59 | WP_072744256.1 | -
EAR60x: Enoyl-[acyl-carrier-protein] reductase (NADH) (n-C6:0) | H+ + Nicotinamide adenine dinucleotide - reduced + Trans-Hex-2-enoyl-[acyl-carrier protein] -> Hexanoyl-ACP (n-C6:0ACP) + Nicotinamide adenine dinucleotide | cytosol | 2.3.1.- | WP_072744254.1 | -
3OAS80: 3-oxoacyl-[acyl-carrier-protein] synthase (n-C8:0) | H+ + Hexanoyl-ACP (n-C6:0ACP) + Malonyl-[acyl-carrier protein] -> 3-Oxooctanoyl-[acyl-carrier protein] + Acyl carrier protein + CO2 | cytosol | 2.3.1.86 | WP_072744251.1 or WP_072744255.1 | -
3OAR80: 3-oxoacyl-[acyl-carrier-protein] reductase (n-C8:0) | 3-Oxooctanoyl-[acyl-carrier protein] + H+ + Nicotinamide adenine dinucleotide phosphate - reduced <-> (R)-3-Hydroxyoctanoyl-[acyl-carrier protein] + Nicotinamide adenine dinucleotide phosphate | cytosol | 2.3.1.86 | WP_072744252.1 or WP_072744707.1 | -
3HAD80: 3-hydroxyacyl-[acyl-carrier-protein] dehydratase (n-C8:0) | (R)-3-Hydroxyoctanoyl-[acyl-carrier protein] -> H2O + Trans-Oct-2-enoyl-[acyl-carrier protein] | cytosol | 4.2.1.59 | WP_072744256.1 | -
EAR80x: Enoyl-[acyl-carrier-protein] reductase (NADH) (n-C8:0) | H+ + Nicotinamide adenine dinucleotide - reduced + Trans-Oct-2-enoyl-[acyl-carrier protein] -> Nicotinamide adenine dinucleotide + Octanoyl-ACP (n-C8:0ACP) | cytosol | 2.3.1.- | WP_072744254.1 | -
3OAS100: 3-oxoacyl-[acyl-carrier-protein] synthase (n-C10:0) | H+ + Malonyl-[acyl-carrier protein] + Octanoyl-ACP (n-C8:0ACP) -> 3-Oxodecanoyl-[acyl-carrier protein] + Acyl carrier protein + CO2 | cytosol | 2.3.1.86 | WP_072744251.1 or WP_072744255.1 | -
3OAR100: 3-oxoacyl-[acyl-carrier-protein] reductase (n-C10:0) | 3-Oxodecanoyl-[acyl-carrier protein] + H+ + Nicotinamide adenine dinucleotide phosphate - reduced <-> (R)-3-Hydroxydecanoyl-[acyl-carrier protein] + Nicotinamide adenine dinucleotide phosphate | cytosol | 2.3.1.86 | WP_072744252.1 or WP_072744707.1 | -
3HAD100: 3-hydroxyacyl-[acyl-carrier-protein] dehydratase (n-C10:0) | (R)-3-Hydroxydecanoyl-[acyl-carrier protein] -> H2O + Trans-Dec-2-enoyl-[acyl-carrier protein] | cytosol | 4.2.1.59 | WP_072744256.1 | -
EAR100x: Enoyl-[acyl-carrier-protein] reductase (NADH) (n-C10:0) | H+ + Nicotinamide adenine dinucleotide - reduced + Trans-Dec-2-enoyl-[acyl-carrier protein] -> Decanoyl-ACP (n-C10:0ACP) + Nicotinamide adenine dinucleotide | cytosol | 2.3.1.- | WP_072744254.1 | -
3OAS120: 3-oxoacyl-[acyl-carrier-protein] synthase (n-C12:0) | Decanoyl-ACP (n-C10:0ACP) + H+ + Malonyl-[acyl-carrier protein] -> 3-Oxododecanoyl-[acyl-carrier protein] + Acyl carrier protein + CO2 | cytosol | 2.3.1.86 | WP_072744251.1 or WP_072744255.1 | -
3OAR120: 3-oxoacyl-[acyl-carrier-protein] reductase (n-C12:0) | 3-Oxododecanoyl-[acyl-carrier protein] + H+ + Nicotinamide adenine dinucleotide phosphate - reduced <-> (R)-3-Hydroxydodecanoyl-[acyl-carrier protein] + Nicotinamide adenine dinucleotide phosphate | cytosol | 2.3.1.86 | WP_072744252.1 or WP_072744707.1 | -
3HAD120: 3-hydroxyacyl-[acyl-carrier-protein] dehydratase (n-C12:0) | (R)-3-Hydroxydodecanoyl-[acyl-carrier protein] -> H2O + Trans-Dodec-2-enoyl-[acyl-carrier protein] | cytosol | 4.2.1.59 | WP_072744256.1 | -
EAR120x: Enoyl-[acyl-carrier-protein] reductase (NADH) (n-C12:0) | H+ + Nicotinamide adenine dinucleotide - reduced + Trans-Dodec-2-enoyl-[acyl-carrier protein] -> Dodecanoyl-ACP (n-C12:0ACP) + Nicotinamide adenine dinucleotide | cytosol | 2.3.1.- | WP_072744254.1 | -
3OAS140: 3-oxoacyl-[acyl-carrier-protein] synthase (n-C14:0) | Dodecanoyl-ACP (n-C12:0ACP) + H+ + Malonyl-[acyl-carrier protein] -> 3-Oxotetradecanoyl-[acyl-carrier protein] + Acyl carrier protein + CO2 | cytosol | 2.3.1.86 | WP_072744251.1 or WP_072744255.1 | -
3OAR140: 3-oxoacyl-[acyl-carrier-protein] reductase (n-C14:0) | 3-Oxotetradecanoyl-[acyl-carrier protein] + H+ + Nicotinamide adenine dinucleotide phosphate - reduced <-> (R)-3-Hydroxytetradecanoyl-[acyl-carrier protein] + Nicotinamide adenine dinucleotide phosphate | cytosol | 2.3.1.86 | WP_072744252.1 or WP_072744707.1 | -
3HAD140: 3-hydroxyacyl-[acyl-carrier-protein] dehydratase (n-C14:0) | (R)-3-Hydroxytetradecanoyl-[acyl-carrier protein] -> H2O + Trans-Tetradec-2-enoyl-[acyl-carrier protein] | cytosol | 4.2.1.59 | WP_072744256.1 | -
EAR140x: Enoyl-[acyl-carrier-protein] reductase (NADH) (n-C14:0) | H+ + Nicotinamide adenine dinucleotide - reduced + Trans-Tetradec-2-enoyl-[acyl-carrier protein] -> Myristoyl-ACP (n-C14:0ACP) + Nicotinamide adenine dinucleotide | cytosol | 2.3.1.- | WP_072744254.1 | -
3OAS160: 3-oxoacyl-[acyl-carrier-protein] synthase (n-C16:0) | H+ + Malonyl-[acyl-carrier protein] + Myristoyl-ACP (n-C14:0ACP) -> 3-Oxohexadecanoyl-[acyl-carrier protein] + Acyl carrier protein + CO2 | cytosol | 2.3.1.86 | WP_072744251.1 or WP_072744255.1 | -
3OAR160: 3-oxoacyl-[acyl-carrier-protein] reductase (n-C16:0) | 3-Oxohexadecanoyl-[acyl-carrier protein] + H+ + Nicotinamide adenine dinucleotide phosphate - reduced <-> R-3-hydroxypalmitoyl-[acyl-carrier protein] + Nicotinamide adenine dinucleotide phosphate | cytosol | 2.3.1.86 | WP_072744252.1 or WP_072744707.1 | -
3HAD160: 3-hydroxyacyl-[acyl-carrier-protein] dehydratase (n-C16:0) | R-3-hydroxypalmitoyl-[acyl-carrier protein] -> H2O + Trans-Hexadec-2-enoyl-[acyl-carrier protein] | cytosol | 4.2.1.59 | WP_072744256.1 | -
EAR160x: Enoyl-[acyl-carrier-protein] reductase (NADH) (n-C16:0) | H+ + Nicotinamide adenine dinucleotide - reduced + Trans-Hexadec-2-enoyl-[acyl-carrier protein] -> Nicotinamide adenine dinucleotide + Palmitoyl-ACP (n-C16:0ACP) | cytosol | 1.3.1.9 | WP_072744254.1 | -
3OAS180: 3-oxoacyl-[acyl-carrier-protein] synthase (n-C18:0) | H+ + Malonyl-[acyl-carrier protein] + Palmitoyl-ACP (n-C16:0ACP) -> 3-Oxooctadecanoyl-[acyl-carrier protein] + Acyl carrier protein + CO2 | cytosol | 2.3.1.41 | WP_072744251.1 or WP_072744255.1 | -
3OAR180: 3-oxoacyl-[acyl-carrier-protein] reductase (n-C18:0) | 3-Oxooctadecanoyl-[acyl-carrier protein] + H+ + Nicotinamide adenine dinucleotide phosphate - reduced <-> (R)-3-Hydroxyoctadecanoyl-[acyl-carrier protein] + Nicotinamide adenine dinucleotide phosphate | cytosol | 1.1.1.100 | WP_072744252.1 or WP_072744707.1 | -
3HAD180: 3-hydroxyacyl-[acyl-carrier-protein] dehydratase (n-C18:0) | (R)-3-Hydroxyoctadecanoyl-[acyl-carrier protein] -> H2O + Trans-octadec-2-enoyl-[acyl-carrier protein] | cytosol | 4.2.1.61 | WP_072744256.1 | -
EAR180x: Enoyl-[acyl-carrier-protein] reductase (NADH) (n-C18:0) | H+ + Nicotinamide adenine dinucleotide - reduced + Trans-octadec-2-enoyl-[acyl-carrier protein] -> Nicotinamide adenine dinucleotide + Octadecanoyl-ACP (n-C18:0ACP) | cytosol | 1.3.1.9 | WP_072744254.1 | -
AACPS3: Acyl-[acyl-carrier-protein] synthetase  (n-C16:0) | Acyl carrier protein + ATP + Hexadecanoate (n-C16:0) -> AMP + Palmitoyl-ACP (n-C16:0ACP) + Diphosphate | cytosol | 6.2.1.20 | - | -
AACPS4: Acyl-[acyl-carrier-protein] synthetase  (n-C16:1) | Acyl carrier protein + ATP + Hexadecenoate (n-C16:1) -> AMP + Cis-hexadec-9-enoyl-[acyl-carrier protein] (n-C16:1) + Diphosphate | cytosol | - | - | -
3OAS181: 3-oxoacyl-[acyl-carrier-protein] synthase (n-C18:1) | H+ + Cis-hexadec-9-enoyl-[acyl-carrier protein] (n-C16:1) + Malonyl-[acyl-carrier protein] -> 3-oxo-cis-vacc-11-enoyl-[acyl-carrier protein] + Acyl carrier protein + CO2 | cytosol | 2.3.1.179 | WP_072744251.1 or WP_072744255.1 | -
3OAR181: 3-oxoacyl-[acyl-carrier-protein] reductase (n-C18:1) | 3-oxo-cis-vacc-11-enoyl-[acyl-carrier protein] + H+ + Nicotinamide adenine dinucleotide phosphate - reduced -> (R)-3-hydroxy-cis-vacc-11-enoyl-[acyl-carrier protein] + Nicotinamide adenine dinucleotide phosphate | cytosol | 1.1.1.100 | WP_072744252.1 or WP_072744707.1 | -
3HAD181: 3-hydroxyacyl-[acyl-carrier-protein] dehydratase (n-C18:1) | (R)-3-hydroxy-cis-vacc-11-enoyl-[acyl-carrier protein] -> H2O + Trans-3-cis-11-vacceoyl-[acyl-carrier protein] | cytosol | 4.2.1.61 | WP_072744256.1 | -
EAR181x: Enoyl-[acyl-carrier-protein] reductase (NADH) (n-C18:1) | H+ + Nicotinamide adenine dinucleotide - reduced + Trans-3-cis-11-vacceoyl-[acyl-carrier protein] -> Nicotinamide adenine dinucleotide + Cis-octadec-11-enoyl-[acyl-carrier protein] (n-C18:1) | cytosol | 1.3.1.9 | WP_072744254.1 | -
AACPS6: Acyl-[acyl-carrier-protein] synthetase  (n-C18:0) | Acyl carrier protein + ATP + Octadecanoate (n-C18:0) -> AMP + Octadecanoyl-ACP (n-C18:0ACP) + Diphosphate | cytosol | 6.2.1.20 | - | -
AACPS7: Acyl-[acyl-carrier-protein] synthetase  (n-C12:0) | Acyl carrier protein + ATP + Dodecanoate (n-C12:0) -> AMP + Dodecanoyl-ACP (n-C12:0ACP) + Diphosphate | cytosol | 6.2.1. | - | -
AACPS9: Acyl-[acyl-carrier-protein] synthetase  (n-C8:0) | Acyl carrier protein + ATP + Octanoate (n-C8:0) -> AMP + Octanoyl-ACP (n-C8:0ACP) + Diphosphate | cytosol | 6.2.1. | - | -
T2DECAI: Trans-2-decenoyl-ACP isomerase | Trans-Dec-2-enoyl-[acyl-carrier protein] <-> Cis-dec-3-enoyl-[acyl-carrier protein] (n-C10:1) | cytosol | - | - | -
3OAS121: 3-oxoacyl-[acyl-carrier-protein] synthase (n-C12:1) | Cis-dec-3-enoyl-[acyl-carrier protein] (n-C10:1) + H+ + Malonyl-[acyl-carrier protein] -> 3-oxo-cis-dodec-5-enoyl-[acyl-carrier protein] + Acyl carrier protein + CO2 | cytosol | 2.3.1.41 | WP_072744251.1 or WP_072744255.1 | -
3OAR121: 3-oxoacyl-[acyl-carrier-protein] reductase (n-C12:1) | 3-oxo-cis-dodec-5-enoyl-[acyl-carrier protein] + H+ + Nicotinamide adenine dinucleotide phosphate - reduced -> (R)-3-hydroxy-cis-dodec-5-enoyl-[acyl-carrier protein] + Nicotinamide adenine dinucleotide phosphate | cytosol | 1.1.1.100 | WP_072744252.1 or WP_072744707.1 | -
3HAD121: 3-hydroxyacyl-[acyl-carrier-protein] dehydratase (n-C12:1) | (R)-3-hydroxy-cis-dodec-5-enoyl-[acyl-carrier protein] -> H2O + Trans-3-cis-5-dodecenoyl-[acyl-carrier protein] | cytosol | 4.2.1.61 | WP_072744256.1 | -
EAR121x: Enoyl-[acyl-carrier-protein] reductase (NADH) (n-C12:1) | H+ + Nicotinamide adenine dinucleotide - reduced + Trans-3-cis-5-dodecenoyl-[acyl-carrier protein] -> Cis-dodec-5-enoyl-[acyl-carrier protein] (n-C12:1) + Nicotinamide adenine dinucleotide | cytosol | 1.3.1.9 | WP_072744254.1 | -
3OAS141: 3-oxoacyl-[acyl-carrier-protein] synthase (n-C14:1) | Cis-dodec-5-enoyl-[acyl-carrier protein] (n-C12:1) + H+ + Malonyl-[acyl-carrier protein] -> 3-oxo-cis-myristol-7-eoyl-[acyl-carrier protein] + Acyl carrier protein + CO2 | cytosol | 2.3.1.41 | WP_072744251.1 or WP_072744255.1 | -
3OAR141: 3-oxoacyl-[acyl-carrier-protein] reductase (n-C14:1) | 3-oxo-cis-myristol-7-eoyl-[acyl-carrier protein] + H+ + Nicotinamide adenine dinucleotide phosphate - reduced -> (R)-3-hydroxy-cis-myristol-7-eoyl-[acyl-carrier protein] + Nicotinamide adenine dinucleotide phosphate | cytosol | 1.1.1.100 | WP_072744252.1 or WP_072744707.1 | -
3HAD141: 3-hydroxyacyl-[acyl-carrier-protein] dehydratase (n-C14:1) | (R)-3-hydroxy-cis-myristol-7-eoyl-[acyl-carrier protein] -> H2O + Trans-3-cis-7-myristoleoyl-[acyl-carrier protein] | cytosol | 4.2.1.61 | WP_072744256.1 | -
EAR141x: Enoyl-[acyl-carrier-protein] reductase (NADH) (n-C14:1) | H+ + Nicotinamide adenine dinucleotide - reduced + Trans-3-cis-7-myristoleoyl-[acyl-carrier protein] -> Nicotinamide adenine dinucleotide + Cis-tetradec-7-enoyl-[acyl-carrier protein] (n-C14:1) | cytosol | 1.3.1.9 | WP_072744254.1 | -
3OAS161: 3-oxoacyl-[acyl-carrier-protein] synthase (n-C16:1) | H+ + Malonyl-[acyl-carrier protein] + Cis-tetradec-7-enoyl-[acyl-carrier protein] (n-C14:1) -> 3-oxo-cis-palm-9-eoyl-[acyl-carrier protein] + Acyl carrier protein + CO2 | cytosol | 2.3.1.41 | WP_072744251.1 or WP_072744255.1 | -
3OAR161: 3-oxoacyl-[acyl-carrier-protein] reductase (n-C16:1) | 3-oxo-cis-palm-9-eoyl-[acyl-carrier protein] + H+ + Nicotinamide adenine dinucleotide phosphate - reduced -> (R)-3-hydroxy-cis-palm-9-eoyl-[acyl-carrier protein] + Nicotinamide adenine dinucleotide phosphate | cytosol | 1.1.1.100 | WP_072744252.1 or WP_072744707.1 | -
3HAD161: 3-hydroxyacyl-[acyl-carrier-protein] dehydratase (n-C16:1) | (R)-3-hydroxy-cis-palm-9-eoyl-[acyl-carrier protein] -> H2O + Trans-3-cis-9-palmitoleoyl-[acyl-carrier protein] | cytosol | 4.2.1.61 | WP_072744256.1 | -
EAR161x: Enoyl-[acyl-carrier-protein] reductase (NADH) (n-C16:1) | H+ + Nicotinamide adenine dinucleotide - reduced + Trans-3-cis-9-palmitoleoyl-[acyl-carrier protein] -> Cis-hexadec-9-enoyl-[acyl-carrier protein] (n-C16:1) + Nicotinamide adenine dinucleotide | cytosol | 1.3.1.9 | WP_072744254.1 | -
FA141ACPHi: Fatty-acyl-ACP hydrolase | H2O + Cis-tetradec-7-enoyl-[acyl-carrier protein] (n-C14:1) -> Acyl carrier protein + H+ + Tetradecenoate (n-C14:1) | cytosol | 3.1.2.14 | - | -
ALAALAr: D-alanine-D-alanine ligase (reversible) | 2 D-Alanine + ATP <-> ADP + D-Alanyl-D-alanine + H+ + Phosphate | cytosol | 6.3.2.4 | WP_072744041.1 or WP_072744130.1 | -
UGMDDS: UDP-N-acetylmuramoyl-L-alanyl-D-glutamyl-meso-2,6-diaminopimeloyl-D-alanyl-D-alanine synthetase | D-Alanyl-D-alanine + ATP + UDP-N-acetylmuramoyl-L-alanyl-D-gamma-glutamyl-meso-2,6-diaminopimelate -> ADP + H+ + Phosphate + UDP-N-acetylmuramoyl-L-alanyl-D-glutamyl-meso-2,6-diaminopimeloyl-D-alanyl-D-alanine | cytosol | 6.3.2.10 | WP_084604208.1 | -
PAPPT3: Phospho-N-acetylmuramoyl-pentapeptide-transferase (meso-2,6-diaminopimelate) | Undecaprenyl phosphate + UDP-N-acetylmuramoyl-L-alanyl-D-glutamyl-meso-2,6-diaminopimeloyl-D-alanyl-D-alanine -> Undecaprenyl-diphospho-N-acetylmuramoyl-L-alanyl-D-glutamyl-meso-2,6-diaminopimeloyl-D-alanyl-D-alanine + UMP | cytosol | 2.7.8.13 | WP_072743227.1 | -
UAGPT3: UDP-N-acetylglucosamine-N-acetylmuramyl-(pentapeptide)pyrophosphoryl-undecaprenol N-acetylglucosamine transferase | UDP-N-acetyl-D-glucosamine + Undecaprenyl-diphospho-N-acetylmuramoyl-L-alanyl-D-glutamyl-meso-2,6-diaminopimeloyl-D-alanyl-D-alanine -> H+ + Undecaprenyl-diphospho-N-acetylmuramoyl-(N-acetylglucosamine)-L-ala-D-glu-meso-2,6-diaminopimeloyl-D-ala-D-ala + UDP | cytosol | 2.4.1.227 | WP_072743224.1 | -
UAAGMDt: PBP substrate translocator | Undecaprenyl-diphospho-N-acetylmuramoyl-(N-acetylglucosamine)-L-ala-D-glu-meso-2,6-diaminopimeloyl-D-ala-D-ala [cytosol] <-> Undecaprenyl-diphospho-N-acetylmuramoyl-(N-acetylglucosamine)-L-ala-D-glu-meso-2,6-diaminopimeloyl-D-ala-D-ala [extracellular space] | several | - | WP_072743221.1 | -
ETHAAL: Ethanolamine ammonia-lyase | Ethanolamine -> Acetaldehyde + Ammonium | cytosol | 4.3.1.7 | - | -
FACOAE160: Fatty-acid-CoA thioesterase (hexadecanoate) | H2O + Palmitoyl-CoA (n-C16:0CoA) -> Coenzyme A + H+ + Hexadecanoate (n-C16:0) | cytosol | 3.1.2.22 | - | -
FACOAE181: Fatty-acid-CoA thioesterase (octadecenoate) | H2O + Octadecenoyl-CoA (n-C18:1CoA) -> Coenzyme A + H+ + Octadecenoate (n-C18:1) | cytosol | - | - | -
FACOAE80: Fatty-acid-CoA thioesterase (octanoate) | H2O + Octanoyl-CoA (n-C8:0CoA) -> Coenzyme A + H+ + Octanoate (n-C8:0) | cytosol | - | - | -
FACOAL120t2pp: Fatty-acid-CoA ligase (dodecanoate transport via vectoral Co-A coupling) | ATP [cytosol] + Coenzyme A [cytosol] + Dodecanoate (n-C12:0) [periplasm] + H+ [periplasm] -> AMP [cytosol] + Dodecanoyl-CoA (n-C12:0CoA) [cytosol] + H+ [cytosol] + Diphosphate [cytosol] | several | - | - | -
FACOAL141t2pp: Fatty-acid-CoA ligase (tetradecenoate transport via vectoral Co-A coupling) | ATP [cytosol] + Coenzyme A [cytosol] + H+ [periplasm] + Tetradecenoate (n-C14:1) [periplasm] -> AMP [cytosol] + H+ [cytosol] + Diphosphate [cytosol] + Tetradecenoyl-CoA (n-C14:1CoA) [cytosol] | several | - | - | -
FACOAL161t2pp: Fatty-acid-CoA ligase (hexadecenoate transport via vectoral Co-A coupling) | ATP [cytosol] + Coenzyme A [cytosol] + H+ [periplasm] + Hexadecenoate (n-C16:1) [periplasm] -> AMP [cytosol] + H+ [cytosol] + Hexadecenoyl-CoA (n-C16:1CoA) [cytosol] + Diphosphate [cytosol] | several | - | - | -
FACOAE161: Fatty-acid-CoA thioesterase (hexadecenoate) | H2O + Hexadecenoyl-CoA (n-C16:1CoA) -> Coenzyme A + H+ + Hexadecenoate (n-C16:1) | cytosol | - | - | -
G1PACT: Glucosamine-1-phosphate N-acetyltransferase | Acetyl-CoA + D-Glucosamine 1-phosphate -> N-Acetyl-D-glucosamine 1-phosphate + Coenzyme A + H+ | cytosol | 2.3.1.157 | WP_072744652.1 | -
UAGDP: UDP-N-acetylglucosamine diphosphorylase | N-Acetyl-D-glucosamine 1-phosphate + H+ + UTP -> Diphosphate + UDP-N-acetyl-D-glucosamine | cytosol | 2.7.7.23 | WP_072744652.1 | -
UAGCVT: UDP-N-acetylglucosamine 1-carboxyvinyltransferase | Phosphoenolpyruvate + UDP-N-acetyl-D-glucosamine -> Phosphate + UDP-N-acetyl-3-O-(1-carboxyvinyl)-D-glucosamine | cytosol | 2.5.1.7 | WP_072742753.1 or WP_072745138.1 | -
UAPGR: UDP-N-acetylenolpyruvoylglucosamine reductase | H+ + Nicotinamide adenine dinucleotide phosphate - reduced + UDP-N-acetyl-3-O-(1-carboxyvinyl)-D-glucosamine -> Nicotinamide adenine dinucleotide phosphate + UDP-N-acetylmuramate | cytosol | 1.3.1.98 | WP_072745276.1 | -
UAMAS: UDP-N-acetylmuramoyl-L-alanine synthetase | L-Alanine + ATP + UDP-N-acetylmuramate -> ADP + H+ + Phosphate + UDP-N-acetylmuramoyl-L-alanine | cytosol | 6.3.2.8 | WP_072744650.1 | -
UAMAGS: UDP-N-acetylmuramoyl-L-alanyl-D-glutamate synthetase | ATP + D-Glutamate + UDP-N-acetylmuramoyl-L-alanine -> ADP + H+ + Phosphate + UDP-N-acetylmuramoyl-L-alanyl-D-glutamate | cytosol | 6.3.2.9 | WP_072743226.1 | -
UAAGDS: UDP-N-acetylmuramoyl-L-alanyl-D-glutamyl-meso-2,6-diaminopimelate synthetase | Meso-2,6-Diaminoheptanedioate + ATP + UDP-N-acetylmuramoyl-L-alanyl-D-glutamate -> ADP + H+ + Phosphate + UDP-N-acetylmuramoyl-L-alanyl-D-gamma-glutamyl-meso-2,6-diaminopimelate | cytosol | 6.3.2.13 | WP_072743228.1 or WP_072744067.1 | -
GALUi: UTP-glucose-1-phosphate uridylyltransferase (irreversible) | D-Glucose 1-phosphate + H+ + UTP -> Diphosphate + UDPglucose | cytosol | 2.7.7.9 | WP_084604118.1 | -
GDPMNP: GDP-mannose phyrophosphatase | GDP-D-mannose + H2O -> GMP + 2 H+ + D-Mannose 1-phosphate | cytosol | 3.6.1.21 | - | -
GF6PTA: Glutamine-fructose-6-phosphate transaminase | D-Fructose 6-phosphate + L-Glutamine -> D-Glucosamine 6-phosphate + L-Glutamate | cytosol | 2.6.1.16 | WP_072742823.1 or WP_072744248.1 | -
PGAMT: Phosphoglucosamine mutase | D-Glucosamine 1-phosphate <-> D-Glucosamine 6-phosphate | cytosol | 5.4.2.10 | WP_072744249.1 | -
GLUR: Glutamate racemase | D-Glutamate <-> L-Glutamate | cytosol | 5.1.1.3 | WP_072743559.1 | -
MDDCP1ex: Murein D,D-carboxypeptidase (murein5px4p) (periplasm) | H2O + Two disacharide linked murein units, pentapeptide crosslinked tetrapeptide (A2pm->D-ala) (middle of chain) -> D-Alanine + Two disacharide linked murein units, tetrapeptide corsslinked tetrapeptide (A2pm->D-ala) (middle of chain) | extracellular space | 3.4.16.4 | WP_072744463.1 or WP_072745274.1 | -
MDDCP2ex: Murein D,D-carboxypeptidase (murein5px4px4p) (periplasm) | H2O + Three disacharide linked murein units (pentapeptide crosslinked tetrapeptide (A2pm->D-ala) tetrapeptide corsslinked tetrapeptide (A2pm->D-ala)) (middle of chain) -> D-Alanine + Three disacharide linked murein units (tetrapeptide crosslinked tetrapeptide (A2pm->D-ala) & tetrapeptide corsslinked tetrapeptide (A2pm->D-ala)) (middle of chain) | extracellular space | 3.4.16.4 | WP_072744463.1 or WP_072745274.1 | -
MDDCP3ex: Murein D,D-carboxypeptidase (murein5p5p) (periplasm) | H2O + Two linked disacharide pentapeptide murein units (uncrosslinked, middle of chain) -> D-Alanine + Two linked disacharide pentapeptide and tetrapeptide murein units (uncrosslinked, middle of chain) | extracellular space | 3.4.16.4 | WP_072744463.1 or WP_072745274.1 | -
MDDCP4ex: Murein D,D-carboxypeptidase (murein5p4p) (periplasm) | H2O + Two linked disacharide pentapeptide and tetrapeptide murein units (uncrosslinked, middle of chain) -> D-Alanine + Two linked disacharide tetrapeptide murein units (uncrosslinked, middle of chain) | extracellular space | 3.4.16.4 | WP_072744463.1 or WP_072745274.1 | -
MDDCP5ex: Murein D,D-carboxypeptidase (murein5p3p) (periplasm) | H2O + Two linked disacharide pentapeptide and tripeptide murein units (uncrosslinked, middle of chain) -> D-Alanine + Two linked disacharide tetrapeptide and tripeptide murein units (uncrosslinked, middle of chain) | extracellular space | 3.4.16.4 | WP_072744463.1 or WP_072745274.1 | -
UDCPDP: Undecaprenyl-diphosphatase | H2O + Undecaprenyl diphosphate -> H+ + Phosphate + Undecaprenyl phosphate | cytosol | - | WP_072744375.1 | -
UDCPDPex: Undecaprenyl-diphosphatase (periplasm) | H2O + Undecaprenyl diphosphate -> H+ + Phosphate + Undecaprenyl phosphate | extracellular space | - | WP_072744375.1 | -

Genes: WP_072744256.1, WP_072744252.1, WP_072744707.1, WP_072744251.1, WP_072744255.1, WP_072744041.1, WP_072744130.1, WP_072744254.1, WP_072744652.1, WP_084604118.1, WP_072742823.1, WP_072744248.1, WP_072743559.1, WP_072744463.1, WP_072745274.1, WP_072743227.1, WP_072744249.1, WP_072743228.1, WP_072744067.1, WP_072743221.1, WP_072742753.1, WP_072745138.1, WP_072743224.1, WP_072743226.1, WP_072744650.1, WP_072745276.1, WP_072744375.1, WP_084604208.1